Clusters of the STRING functional association network
Organism: Megasphaera elsdenii DSM 20460

Mixed, incl. Ion channel, and Pyridoxamine-phosphate oxidase activity: MELS_1691, MELS_1692, MELS_1693, mscL-2, MELS_1695
Mixed, incl. Serine aminopeptidase, S33, and Clp protease proteolytic subunit /Translocation-enhancing protein TepA: MELS_1208, MELS_1209, MELS_1210, MELS_1211, MELS_1212
Mixed, incl. Amino acid/polyamine transporter 2, and Riboflavin metabolic process: MELS_0001, MELS_0258, MELS_0356, MELS_0357, MELS_0434, MELS_0857, MELS_0928, MELS_0955, MELS_1024, MELS_1415, MELS_1669, MELS_1670, MELS_1671, MELS_1672, MELS_1841, MELS_1842, MELS_1843, MELS_1844, prfC
Mixed, incl. Amino acid/polyamine transporter 2, and Cysteine catabolic process: MELS_0258, MELS_0356, MELS_0357, MELS_0434, MELS_0857, MELS_1024, MELS_1415, MELS_1669, MELS_1670, MELS_1671, MELS_1672
Amino acid/polyamine transporter 2, and Cysteine catabolic process: MELS_0258, MELS_0356, MELS_0357, MELS_0434, MELS_0857, MELS_1024
Mixed, incl. Phosphodiesterase MJ0936/Vps29, and Helix_turn_helix gluconate operon transcriptional repressor: MELS_1415, MELS_1669, MELS_1670, MELS_1671, MELS_1672
Mixed, incl. Pseudouridine synthase, RluC/RluD, and RNA-DNA hybrid ribonuclease activity: MELS_0952, MELS_1853, obg, rnhB, MELS_2124
Mixed, incl. Cof family, and Polysaccharide biosynthesis C-terminal domain: MELS_1841, MELS_1842, MELS_1843, MELS_1844, prfC
Mostly uncharacterized, incl. Serralysin-like metalloprotease, C-terminal, and ABC-type transporter activity: MELS_0057, phnC, MELS_0059, MELS_0060, MELS_0385, MELS_0436, MELS_0520, MELS_0658, MELS_0659, MELS_1067, MELS_1232, MELS_1238, MELS_1239, MELS_1240, MELS_1241, MELS_1283, MELS_1285, MELS_1286, MELS_1287, MELS_1306, MELS_1313, MELS_1322, MELS_1327, MELS_1328, MELS_1329, MELS_1330, MELS_1331, MELS_1332, MELS_1334, MELS_1349, MELS_1350, MELS_1356, MELS_1357, MELS_1429, MELS_1450, MELS_1503, MELS_1529, MELS_1530, MELS_1596, MELS_1722, MELS_1723, MELS_1724, MELS_1725, MELS_1726, MELS_1728, MELS_1729, MELS_1730, MELS_1731, MELS_1846, MELS_2085, MELS_2086, MELS_2087
Mostly uncharacterized, incl. Serralysin-like metalloprotease, C-terminal, and RNA-templated DNA biosynthetic process: MELS_0057, phnC, MELS_0059, MELS_0060, MELS_0385, MELS_0436, MELS_0520, MELS_0658, MELS_0659, MELS_1067, MELS_1232, MELS_1283, MELS_1285, MELS_1286, MELS_1287, MELS_1306, MELS_1313, MELS_1322, MELS_1327, MELS_1328, MELS_1329, MELS_1330, MELS_1331, MELS_1332, MELS_1334, MELS_1349, MELS_1350, MELS_1429, MELS_1450, MELS_1503, MELS_1529, MELS_1530, MELS_1596, MELS_1722, MELS_1723, MELS_1724, MELS_1725, MELS_1726, MELS_1728, MELS_1729, MELS_1730, MELS_1731, MELS_1846, MELS_2085, MELS_2086, MELS_2087
Mostly uncharacterized, incl. Serralysin-like metalloprotease, C-terminal, and RNA-templated DNA biosynthetic process: MELS_0057, phnC, MELS_0059, MELS_0060, MELS_0436, MELS_0520, MELS_0658, MELS_0659, MELS_1067, MELS_1232, MELS_1283, MELS_1285, MELS_1286, MELS_1313, MELS_1322, MELS_1334, MELS_1349, MELS_1350, MELS_1429, MELS_1450, MELS_1503, MELS_1529, MELS_1530, MELS_1596, MELS_1722, MELS_1723, MELS_1724, MELS_1725, MELS_1726, MELS_1728, MELS_1729, MELS_1730, MELS_1731, MELS_1846, MELS_2085, MELS_2086, MELS_2087
Mixed, incl. Serralysin-like metalloprotease, C-terminal, and Peptidyl-histidine modification: MELS_0060, MELS_0436, MELS_0520, MELS_0658, MELS_0659, MELS_1067, MELS_1232, MELS_1283, MELS_1285, MELS_1286, MELS_1313, MELS_1322, MELS_1334, MELS_1349, MELS_1350, MELS_1429, MELS_1450, MELS_1503, MELS_1529, MELS_1530, MELS_1596, MELS_1722, MELS_1723, MELS_1724, MELS_1725, MELS_1726, MELS_1728, MELS_1729, MELS_1730, MELS_1731, MELS_1846, MELS_2085
Mixed, incl. ESPR domain, and LRAT domain: MELS_0060, MELS_0436, MELS_0520, MELS_0658, MELS_0659, MELS_1067, MELS_1232, MELS_1283, MELS_1285, MELS_1286, MELS_1313, MELS_1322, MELS_1334, MELS_1349, MELS_1350, MELS_1429, MELS_1450, MELS_1503, MELS_1529, MELS_1530, MELS_1596, MELS_1846, MELS_2085
Mixed, incl. LRAT domain, and Type 1 protein exporter: MELS_0060, MELS_0436, MELS_0520, MELS_0658, MELS_0659, MELS_1067, MELS_1232, MELS_1283, MELS_1285, MELS_1286, MELS_1313, MELS_1322, MELS_1349, MELS_1350, MELS_1529, MELS_1530, MELS_1596, MELS_2085
Mixed, incl. LRAT domain, and ESPR domain: MELS_0060, MELS_0436, MELS_0520, MELS_1067, MELS_1232, MELS_1283, MELS_1285, MELS_1286, MELS_1313, MELS_1322, MELS_1596
Mixed, incl. LRAT domain, and RNA-templated DNA biosynthetic process: MELS_1067, MELS_1232, MELS_1283, MELS_1286, MELS_1322
Mixed, incl. Serine aminopeptidase, S33, and Sel1-like repeat: MELS_1334, MELS_1429, MELS_1450, MELS_1503, MELS_1846
Mixed, incl. TPM domain, and SPFH domain, YdjI-like: MELS_1722, MELS_1723, MELS_1724, MELS_1725, MELS_1728, MELS_1729, MELS_1730, MELS_1731
Mixed, incl. Ribosomal small subunit biogenesis, and tRNA pseudouridine synthesis: MELS_1397, MELS_1398, rimP, nusA, MELS_1401, MELS_1402, infB, rbfA, MELS_1405, truB, MELS_1407
Mixed, incl. TPM domain, and Peptide deformylase: MELS_1328, MELS_1329, MELS_1330, MELS_1331, MELS_1332
Mixed, incl. Ribosomal protein L7Ae/L30e/S12e/Gadd45, and Initiation factor: rimP, nusA, MELS_1401, MELS_1402, infB
Mixed, incl. LSM domain superfamily, and Formate/nitrite transporter: MELS_0740, MELS_1387, MELS_2006, MELS_2007, MELS_2008, MELS_2009
Mixed, incl. tRNA 3-trailer cleavage, and CdaR, GGDEF-like domain: MELS_1336, MELS_1337, MELS_1338, MELS_1339, MELS_1341
Mixed, incl. Alpha/beta hydrolase fold, and D-Alanine metabolism: MELS_0628, MELS_1472, MELS_1474, MELS_1475, MELS_1476, MELS_1477, MELS_2212
Mixed, incl. EamA domain, and CpXC domain: MELS_0305, MELS_0306, MELS_0307, MELS_0308, MELS_1417, MELS_1418, MELS_1419, MELS_1420
Mixed, incl. HDIG domain, and Peptidase family S66: MELS_0840, MELS_0844, MELS_0845, MELS_0850, MELS_0851
Mixed, incl. DNA modification, and RecG, C-terminal domain superfamily: MELS_0050, MELS_0051, MELS_0052, MELS_0065, MELS_0219, MELS_0354, MELS_0398, MELS_0441, MELS_0697, MELS_0833, MELS_0834, MELS_0835, MELS_0836, MELS_0837, MELS_0838, MELS_0839, MELS_0856, MELS_0874, MELS_1342, MELS_1343, MELS_1612, MELS_1613, MELS_1614, MELS_1615, MELS_1616, MELS_1617, MELS_1618, MELS_1990, MELS_2000, MELS_2001, MELS_2002
Mixed, incl. RecG, C-terminal domain superfamily, and AAA domain: MELS_0065, MELS_0219, MELS_0354, MELS_0398, MELS_0441, MELS_0697, MELS_0833, MELS_0834, MELS_0835, MELS_0836, MELS_0837, MELS_0838, MELS_0839, MELS_0874, MELS_1342, MELS_1343, MELS_1990
AAA domain, and RecG, C-terminal domain superfamily: MELS_0219, MELS_0354, MELS_0398, MELS_0441, MELS_0697, MELS_0839, MELS_0874, MELS_1342, MELS_1343, MELS_1990
AAA domain, and RecG, C-terminal domain superfamily: MELS_0398, MELS_0697, MELS_0839, MELS_0874, MELS_1990
Mixed, incl. Citrate transporter-like domain, and Schlafen, AlbA_2 domain: MELS_0834, MELS_0835, MELS_0836, MELS_0837, MELS_0838
Mixed, incl. DNA modification, and Fido domain: MELS_0050, MELS_0051, MELS_0052, MELS_0856, MELS_1612, MELS_1613, MELS_1614, MELS_1615, MELS_1616, MELS_1617, MELS_1618, MELS_2000, MELS_2001, MELS_2002
DNA modification: MELS_0050, MELS_0051, MELS_0052, MELS_1615, MELS_1616, MELS_1617, MELS_1618
Mixed, incl. Response to virus, and RutC-like superfamily: MELS_0432, MELS_0433, MELS_0820, MELS_0821, MELS_0988, MELS_1770, cas1-3, MELS_1772, MELS_1773, MELS_1774, MELS_1775
Response to virus: MELS_1770, cas1-3, MELS_1772, MELS_1773, MELS_1774, MELS_1775
Mixed, incl. Electron transport chain, and Aldo-keto reductase: MELS_0015, MELS_0041, MELS_0118, MELS_0119, MELS_0246, MELS_0247, MELS_0407, MELS_0409, MELS_0410, MELS_0412, MELS_0438, MELS_0439, MELS_0717, MELS_0728, MELS_0753, MELS_0754, MELS_0969, MELS_0970, MELS_0971, MELS_1231, MELS_1233, MELS_1234, MELS_1235, MELS_1236, MELS_1237, MELS_1303, MELS_1304, MELS_1307, MELS_1308, MELS_1309, MELS_1310, MELS_1489, MELS_1490, MELS_1491, MELS_1493, MELS_1494, MELS_1496, MELS_1497, MELS_1498, MELS_1499, MELS_1500, MELS_1501, MELS_1655, MELS_1656, MELS_1657, MELS_1658, MELS_1659, MELS_1660, MELS_1663, MELS_1688, MELS_1866
Mixed, incl. Nitroreductase, and Electron transport chain: MELS_0015, MELS_0118, MELS_0119, MELS_0246, MELS_0247, MELS_0407, MELS_0409, MELS_0410, MELS_0412, MELS_0438, MELS_0439, MELS_0717, MELS_0728, MELS_0753, MELS_0754, MELS_0969, MELS_0970, MELS_0971, MELS_1303, MELS_1304, MELS_1307, MELS_1308, MELS_1309, MELS_1310, MELS_1688, MELS_1866
Mixed, incl. Nitroreductase, and Oxidoreductase activity, acting on the aldehyde or oxo group of donors, iron-sulfur protein as acceptor: MELS_0015, MELS_0438, MELS_0439, MELS_0717, MELS_0728, MELS_0969, MELS_0970, MELS_0971, MELS_1303, MELS_1304, MELS_1307, MELS_1308, MELS_1309, MELS_1310, MELS_1688, MELS_1866
Nitroreductase, and NADPH-dependent FMN reductase: MELS_0015, MELS_0728, MELS_1303, MELS_1304, MELS_1310, MELS_1866
Oxidoreductase activity, acting on the aldehyde or oxo group of donors, iron-sulfur protein as acceptor, and Suppression of phagosomal maturation: MELS_0438, MELS_0439, MELS_0717, MELS_0969, MELS_1688
